L-fucose degradation in Cohnella zeiphila

Class: Carbohydrate degradation. Proteins placed by automatic annotation (unreviewed entries).

Sub-pathway: L-lactaldehyde and glycerone phosphate from L-fucose
Step 1 of 3: L-fucose isomerase (EC 5.3.1.25). Genes: fucI (H7C18_05200, A0A7X0SK52), fucI (H7C18_13890, A0A7X0VXK1)
  L-fucose = L-fuculose [RHEA:17233]
